tRNA modification in Niallia circulans FDAARGOS 783

Genome GCF_013267435.1 (Bacilli); 40 of 67 orthologous groups present.

- DusA, tRNA-dihydrouridine synthase (COG0042; EC 1.3.1.91): FOC77_RS01045 (WP_047944407.1, 333 aa), FOC77_RS03880 (WP_213087976.1, 336 aa)
  (1) 5,6-dihydrouridine(20) in tRNA + NADP(+) = uridine(20) in tRNA + NADPH + H(+). (2) 5,6-dihydrouridine(20) in tRNA + NAD(+) = uridine(20) in tRNA + NADH + H(+)
- MiaA, tRNA A37 N6-isopentenylltransferase MiaA (COG0324; EC 2.5.1.75): FOC77_RS12435 (WP_280529779.1, 320 aa)
  adenosine(37) in tRNA + dimethylallyl diphosphate = N(6)-dimethylallyladenosine(37) in tRNA + diphosphate
- MiaB, tRNA A37 methylthiotransferase MiaB (COG0621; EC 2.8.4.3): FOC77_RS11105 (WP_047940278.1, 516 aa), FOC77_RS17310 (WP_061798615.1, 450 aa)
  N(6)-dimethylallyladenosine(37) in tRNA + (sulfur carrier)-SH + AH2 + 2 S-adenosyl-L-methionine = 2-methylsulfanyl-N(6)-dimethylallyladenosine(37) in tRNA + (sulfur carrier)-H + 5'-deoxyadenosine + L-methionine + A + S-adenosyl-L-homocysteine + 2 H(+)
- TsaB, tRNA A37 threonylcarbamoyladenosine modification protein TsaB (COG1214): FOC77_RS02915 (WP_047943322.1, 238 aa)
- TsaC, tRNA A37 threonylcarbamoyladenosine synthetase subunit TsaC/SUA5/YrdC (COG0009; EC 2.7.7.87): FOC77_RS24095 (WP_061800834.1, 346 aa)
  L-threonine + hydrogencarbonate + ATP = L-threonylcarbamoyladenylate + diphosphate + H2O
- TsaD, tRNA A37 threonylcarbamoyltransferase TsaD (COG0533; EC 2.3.1.234): FOC77_RS02925 (WP_061801108.1, 344 aa)
  L-threonylcarbamoyladenylate + adenosine(37) in tRNA = N(6)-L-threonylcarbamoyladenosine(37) in tRNA + AMP + H(+)
- TsaE, tRNA A37 threonylcarbamoyladenosine biosynthesis protein TsaE (COG0802): FOC77_RS02910 (WP_047943321.1, 151 aa)
- TcdA, tRNA A37 threonylcarbamoyladenosine dehydratase (COG1179): FOC77_RS18085 (WP_047944315.1, 255 aa)
- Trm11, tRNA G10 N-methylase Trm11 (COG1041; EC 2.1.1.214): FOC77_RS00230 (WP_061797175.1, 318 aa)
  guanosine(10) in tRNA + S-adenosyl-L-methionine = N(2)-methylguanosine(10) in tRNA + S-adenosyl-L-homocysteine + H(+)
- TrmB, tRNA G46 N7-methylase TrmB (COG0220; EC 2.1.1.33): FOC77_RS19220 (WP_047944502.1, 212 aa)
  guanosine(46) in tRNA + S-adenosyl-L-methionine = N(7)-methylguanosine(46) in tRNA + S-adenosyl-L-homocysteine
- TrmD, tRNA G37 N-methylase TrmD (COG0336; EC 2.1.1.228): FOC77_RS10595 (WP_047939983.1, 247 aa)
  guanosine(37) in tRNA + S-adenosyl-L-methionine = N(1)-methylguanosine(37) in tRNA + S-adenosyl-L-homocysteine + H(+)
- MnmA, tRNA U34 2-thiouridine synthase MnmA/TrmU, contains the PP-loop ATPase domain (COG0482; EC 2.8.1.13): FOC77_RS17995 (WP_061800780.1, 371 aa)
  S-sulfanyl-L-cysteinyl-[protein] + uridine(34) in tRNA + AH2 + ATP = 2-thiouridine(34) in tRNA + L-cysteinyl-[protein] + A + AMP + diphosphate + H(+)
- MnmE, tRNA U34 5-carboxymethylaminomethyl modifying GTPase MnmE/TrmE (COG0486): FOC77_RS00530 (WP_047944601.1, 461 aa)
- MnmG, tRNA U34 5-carboxymethylaminomethyl modifying enzyme MnmG/GidA (COG0445): FOC77_RS00525 (WP_047944600.1, 626 aa)
- PcnB, tRNA nucleotidyltransferase/poly(A) polymerase (COG0617; EC 2.7.7.72): FOC77_RS15755 (WP_061796495.1, 401 aa)
  a tRNA precursor + 2 CTP + ATP = a tRNA with a 3' CCA end + 3 diphosphate
- QueA, S-adenosylmethionine:tRNA-ribosyltransferase-isomerase (queuine synthetase) (COG0809; EC 2.4.99.17): FOC77_RS18170 (WP_061800803.1, 342 aa)
  7-aminomethyl-7-carbaguanosine(34) in tRNA + S-adenosyl-L-methionine = epoxyqueuosine(34) in tRNA + adenine + L-methionine + 2 H(+)
- QueC, 7-cyano-7-deazaguanine synthase (queuosine biosynthesis) (COG0603; EC 6.3.4.20): FOC77_RS09045 (WP_047941543.1, 219 aa)
  7-carboxy-7-carbaguanine + NH4(+) + 2 ATP = 7-cyano-7-carbaguanine + 2 AMP + 2 diphosphate + 2 H(+)
- QueD, 6-pyruvoyl-tetrahydropterin synthase (COG0720; EC 4.1.2.50): FOC77_RS09050 (WP_061799655.1, 160 aa)
  7,8-dihydroneopterin 3'-triphosphate + H2O = 6-carboxy-5,6,7,8-tetrahydropterin + triphosphate + acetaldehyde + 2 H(+)
- QueE, 7-carboxy-7-deazaguanine synthase NrdG/QueE (COG0602; EC:4.3.99.3): FOC77_RS07895 (WP_047942412.1, 162 aa), FOC77_RS09055 (WP_061799649.1, 242 aa)
  6-carboxy-5,6,7,8-tetrahydropterin + H(+) = 7-carboxy-7-carbaguanine + NH4(+)
- QueFC, NADPH-dependent 7-cyano-7-deazaguanine reductase QueF, C-terminal domain (COG0780; EC 1.7.1.13): FOC77_RS25080 (WP_047940920.1, 166 aa)
  7-aminomethyl-7-carbaguanine + 2 NADP(+) = 7-cyano-7-carbaguanine + 2 NADPH + 3 H(+)
- QueG, Epoxyqueuosine reductase QueG (queuosine biosynthesis) (COG1600; EC 1.17.99.6): FOC77_RS06420 (WP_047942849.1, 377 aa)
  epoxyqueuosine(34) in tRNA + AH2 = queuosine(34) in tRNA + A + H2O
- SelU, tRNA 2-selenouridine synthase SelU, contains rhodanese domain (COG2603; EC 2.5.1.-): FOC77_RS23730 (WP_061801323.1, 353 aa)
- SpoU, tRNA G18 (ribose-2'-O)-methylase SpoU (COG0566; EC 2.1.1.34): FOC77_RS01190 (WP_047943700.1, 247 aa), FOC77_RS18710 (WP_061798699.1, 248 aa)
  guanosine(18) in tRNA + S-adenosyl-L-methionine = 2'-O-methylguanosine(18) in tRNA + S-adenosyl-L-homocysteine + H(+)
- TadA, tRNA(Arg) A34 adenosine deaminase TadA (COG0590; EC 3.5.4.33): FOC77_RS00700 (WP_047944845.1, 170 aa)
  adenosine(34) in tRNA + H2O + H(+) = inosine(34) in tRNA + NH4(+)
- RluF, tRNA(Tyr)-35 pseudouridylate synthase RluF (COG1187): FOC77_RS16065 (WP_047940330.1, 242 aa), FOC77_RS19270 (WP_047944510.1, 239 aa)
- Tgt, Queuine/archaeosine tRNA-ribosyltransferase (COG0343; EC 2.4.2.29): FOC77_RS18165 (WP_061800802.1, 379 aa)
  7-aminomethyl-7-carbaguanine + guanosine(34) in tRNA = 7-aminomethyl-7-carbaguanosine(34) in tRNA + guanine
- TilS, tRNA(Ile)-lysidine synthase TilS/MesJ or tRNA-C32 2-thiocytidine synthase TtcA (COG0037; EC 6.3.4.19;EC 2.8.1.-): FOC77_RS00980 (WP_061801119.1, 461 aa)
  cytidine(34) in tRNA(Ile2) + L-lysine + ATP = lysidine(34) in tRNA(Ile2) + AMP + diphosphate + H(+)
- TmcAL, tRNA(Met) C34-N4-acetylcytidine synthase TmcAL (COG1323; EC 6.3.4.-): FOC77_RS10080 (WP_047939894.1, 404 aa)
- Trm4, tRNA-C34 or C48 C5-methylase Trm4/Trm9 (COG0144; EC:2.1.1.229;EC 2.1.1.-): FOC77_RS10410 (WP_047939955.1, 450 aa)
  5-(carboxymethyl)uridine(34) in tRNA + S-adenosyl-L-methionine = 5-(2-methoxy-2-oxoethyl)uridine(34) in tRNA + S-adenosyl-L-homocysteine
- TrmA, tRNA/tmRNA/rRNA uracil-C5-methylase, TrmA/RlmC/RlmD family (COG2265; EC 2.1.1.35;EC 2.1.1.189;EC 2.1.1.190): FOC77_RS03550 (WP_061800893.1, 455 aa), FOC77_RS04505 (WP_061799857.1, 463 aa), FOC77_RS08875 (WP_061799739.1, 463 aa)
  uridine(54) in tRNA + S-adenosyl-L-methionine = 5-methyluridine(54) in tRNA + S-adenosyl-L-homocysteine + H(+); uridine(747) in 23S rRNA + S-adenosyl-L-methionine = 5-methyluridine(747) in 23S rRNA + S-adenosyl-L-homocysteine + H(+); uridine(1939) in 23S rRNA + S-adenosyl-L-methionine = 5-methyluridine(1939) in 23S rRNA + S-adenosyl-L-homocysteine + H(+)
- Dcm, tRNA-C38 C5-methylase DNMT2/TRDMT1 (COG0270; EC 2.1.1.204): FOC77_RS00380 (WP_061797242.1, 534 aa), FOC77_RS05485 (WP_061801043.1, 422 aa)
  cytidine(38) in tRNA + S-adenosyl-L-methionine = 5-methylcytidine(38) in tRNA + S-adenosyl-L-homocysteine + H(+)
- CmoM, tRNA-U34 5-carboxymethoxyuridine methylase CmoM (COG2227; EC:2.1.1.-): FOC77_RS14655 (WP_061796278.1, 453 aa), FOC77_RS14910 (WP_061796328.1, 241 aa), FOC77_RS17395 (WP_047941321.1, 248 aa)
- TapT, tRNA-U47 aminocarboxypropyltransferase TapT (COG1187; EC:2.5.1.25): FOC77_RS16065 (WP_047940330.1, 242 aa), FOC77_RS19270 (WP_047944510.1, 239 aa)
  a uridine in tRNA + S-adenosyl-L-methionine = a 3-[(3S)-3-amino-3-carboxypropyl]uridine in tRNA + S-methyl-5'-thioadenosine + H(+)
- TrmK, tRNA-A22 N1-methylase (COG2384; EC 2.1.1.217): FOC77_RS17165 (WP_061798589.1, 236 aa)
  adenosine(22) in tRNA + S-adenosyl-L-methionine = N(1)-methyladenosine(22) in tRNA + S-adenosyl-L-homocysteine + H(+)
- TrmL, tRNA(Leu) C34 or U34 (ribose-2'-O)-methylase TrmL, contains SPOUT domain (COG0219; EC 2.1.1.207): FOC77_RS06430 (WP_047942893.1, 157 aa), FOC77_RS22845 (WP_061799282.1, 156 aa)
  (1) cytidine(34) in tRNA + S-adenosyl-L-methionine = 2'-O-methylcytidine(34) in tRNA + S-adenosyl-L-homocysteine + H(+). (2) 5-carboxymethylaminomethyluridine(34) in tRNA(Leu) + S-adenosyl-L-methionine = 5-carboxymethylaminomethyl-2'-O-methyluridine(34) in tRNA(Leu) + S-adenosyl-L-homocysteine + H(+)
- TrmN6, tRNA1(Val) A37 N6-methylase TrmN6 (COG4123; EC 2.1.1.223): FOC77_RS00800 (WP_047944352.1, 247 aa)
  adenosine(37) in tRNA1(Val) + S-adenosyl-L-methionine = N(6)-methyladenosine(37) in tRNA1(Val) + S-adenosyl-L-homocysteine + H(+)
- TrmR, tRNA 5-hydroxyU34 O-methylase TrmR/YrrM (COG4122; EC 2.1.1.-): FOC77_RS04095 (WP_235844521.1, 222 aa), FOC77_RS17940 (WP_047944028.1, 213 aa)
- Trm14, tRNA-G6 N2-methylase Trm14 (COG0116; EC 2.1.1.256): FOC77_RS15620 (WP_061796453.1, 377 aa)
  guanosine(6) in tRNA + S-adenosyl-L-methionine = N(2)-methylguanosine(6) in tRNA + S-adenosyl-L-homocysteine + H(+)
- TruA, tRNA-U38,U39,U40 pseudouridine synthase TruA (COG0101; EC 5.4.99.12): FOC77_RS01440 (WP_047943729.1, 249 aa), FOC77_RS09205 (WP_061799606.1, 245 aa)
  uridine(38/39/40) in tRNA = pseudouridine(38/39/40) in tRNA
- TruB, tRNA-U55 pseudouridine synthase TruB (COG0130; EC 5.4.99.25): FOC77_RS10925 (WP_047940042.1, 305 aa)
  uridine(55) in tRNA = pseudouridine(55) in tRNA
Not found in this genome: MiaE (COG4445), Bud32 (COG3642), Pcc1 (COG2892), MnmC (COG4121), CCA1 (COG1746), Cgi121 (COG1617), Gcd14 (COG2519), Pus10 (COG1258), SEN2 (COG1676), Tan1 (COG1818), Thg1 (COG4021), TiaS (COG1571), TmcA (COG1444), Trl1 (COG5324), Trm5 (COG2520), Trm7 (COG0293), TrmFO (COG1206), TrmJ (COG0565), CmoB (COG0500), TrmO (COG1720), TrmY (COG1901), Trm1 (COG1867), Trm10 (COG2419), TruD (COG0585), Tyw1 (COG0731), Tyw3 (COG1590),  (COG2117)
